phaeogem Pelvetia canaliculata: superpathway of nicotine biosynthesis
Organism: Pelvetia canaliculata
3 reactions and 9 genes.

reaction | equation | compartment | EC | gene rule | PMID
L-aspartate oxidase | L-aspartate + dioxygen → H+ + 2-iminosuccinate + hydrogen peroxide | cytosol | - | P_canaliculata_contig114100_1817_1 and P_canaliculata_contig46937_17169_1 | -
quinolinate synthase | 2-iminosuccinate + glycerone phosphate → quinolinate + 2 H2O + phosphate | cytosol | - | (P_canaliculata_contig47049_17205_1) or (P_canaliculata_contig68856_20350_1) or (P_canaliculata_contig68856_20350_1 and P_canaliculata_contig47049_17205_1) or (P_canaliculata_contig148919_6182_1) | -
Nicotinate-nucleotide:pyrophosphate phosphoribosyltransferase | 5-phospho-α-D-ribose 1-diphosphate + quinolinate + 2 H+ → β-nicotinate D-ribonucleotide + diphosphate + CO2 | cytosol | - | (P_canaliculata_contig114100_1817_1) or (P_canaliculata_contig307_13689_1) or (P_canaliculata_contig1_1_1) or (P_canaliculata_contig307_13689_1 and P_canaliculata_contig1_1_1) or (P_canaliculata_contig22729_11078_1) or (P_canaliculata_contig2940_13330_1) | -

Genes: P_canaliculata_contig114100_1817_1, P_canaliculata_contig46937_17169_1, P_canaliculata_contig47049_17205_1, P_canaliculata_contig68856_20350_1, P_canaliculata_contig148919_6182_1, P_canaliculata_contig307_13689_1, P_canaliculata_contig1_1_1, P_canaliculata_contig22729_11078_1, P_canaliculata_contig2940_13330_1